MapMan bin: Protein homeostasis > ubiquitin-proteasome system > 26S proteasome > 19S regulatory particle > non-ATPase components > regulatory component RPN8
Species: Solanum tuberosum
Database: MapMan bin assignment (PLAZA 5.0)
Identifier: 19.2.5.2.2.7
Parent bin: Protein homeostasis > ubiquitin-proteasome system > 26S proteasome > 19S regulatory particle > non-ATPase components

Genes assigned to this bin (1):
- PGSC0003DMG400016358
